Pentose phosphate pathway in Aeropyrum pernix K1

Genome GCF_000011125.1 (Crenarchaeota); 1 of 8 orthologous groups present.

- RpiA, Ribose 5-phosphate isomerase A (COG0120; EC 5.3.1.6): APE_RS02410 (WP_010865889.1, 237 aa)
Not found in this genome: Zwf (COG0364), Pgl (COG0363), Gnd (COG0362), Rpe (COG0036), RpiB (COG0698), TktA (COG0021), TalB (COG0176)
